L-histidine biosynthesis in Micromonospora carbonacea

Class: Amino-acid biosynthesis. Proteins placed by automatic annotation (unreviewed entries).

Sub-pathway: L-histidine from 5-phospho-alpha-D-ribose 1-diphosphate
Step 1 of 9: ATP phosphoribosyltransferase (EC 2.4.2.17). Genes: hisG (GA0070563_11850, A0A1C5ASJ8)
  1-(5-phospho-beta-D-ribosyl)-ATP + diphosphate = 5-phospho-alpha-D-ribose 1-diphosphate + ATP [RHEA:18473]
Step 2 of 9: phosphoribosyl-ATP diphosphatase (EC 3.6.1.31). Genes: hisE (GA0070563_11851, A0A1C5ASM0)
  1-(5-phospho-beta-D-ribosyl)-ATP + H2O = 1-(5-phospho-beta-D-ribosyl)-5'-AMP + diphosphate + H(+) [RHEA:22828]
Step 3 of 9: phosphoribosyl-AMP cyclohydrolase (EC 3.5.4.19); phosphoribosyl-ATP diphosphatase (EC 3.6.1.31). Genes: hisI (GA0070563_104413, A0A1C4XE06)
  1-(5-phospho-beta-D-ribosyl)-5'-AMP + H2O = 1-(5-phospho-beta-D-ribosyl)-5-[(5-phospho-beta-D-ribosylamino)methylideneamino]imidazole-4-carboxamide [RHEA:20049]
  1-(5-phospho-beta-D-ribosyl)-ATP + H2O = 1-(5-phospho-beta-D-ribosyl)-5'-AMP + diphosphate + H(+) [RHEA:22828]
Step 4 of 9: 1-(5-phosphoribosyl)-5-[(5-phosphoribosylamino)methylideneamino]imidazole-4-carboxamide isomerase (EC 5.3.1.16). Genes: hisA (GA0070563_104432, A0A1C4XFD8)
  1-(5-phospho-beta-D-ribosyl)-5-[(5-phospho-beta-D-ribosylamino)methylideneamino]imidazole-4-carboxamide = 5-[(5-phospho-1-deoxy-D-ribulos-1-ylimino)methylamino]-1-(5-phospho-beta-D-ribosyl)imidazole-4-carboxamide [RHEA:15469]
Step 5 of 9: imidazole glycerol-phosphate synthase (EC 4.3.2.10). Genes: hisF (GA0070563_104427, A0A1C4XEQ5)
  5-[(5-phospho-1-deoxy-D-ribulos-1-ylimino)methylamino]-1-(5-phospho-beta-D-ribosyl)imidazole-4-carboxamide + L-glutamine = D-erythro-1-(imidazol-4-yl)glycerol 3-phosphate + 5-amino-1-(5-phospho-beta-D-ribosyl)imidazole-4-carboxamide + L-glutamate + H(+) [RHEA:24793]
Step 5 of 9: imidazole glycerol-phosphate synthase (EC 4.3.2.10); glutaminase (EC 3.5.1.2). Genes: hisH (GA0070563_104434, A0A1C4XEV7)
  5-[(5-phospho-1-deoxy-D-ribulos-1-ylimino)methylamino]-1-(5-phospho-beta-D-ribosyl)imidazole-4-carboxamide + L-glutamine = D-erythro-1-(imidazol-4-yl)glycerol 3-phosphate + 5-amino-1-(5-phospho-beta-D-ribosyl)imidazole-4-carboxamide + L-glutamate + H(+) [RHEA:24793]
  L-glutamine + H2O = L-glutamate + NH4(+) [RHEA:15889]
Step 6 of 9: imidazoleglycerol-phosphate dehydratase (EC 4.2.1.19). Genes: hisB (GA0070563_104436, A0A1C4XFH8)
  D-erythro-1-(imidazol-4-yl)glycerol 3-phosphate = 3-(imidazol-4-yl)-2-oxopropyl phosphate + H2O [RHEA:11040]
Step 7 of 9: histidinol-phosphate transaminase (EC 2.6.1.9). Genes: hisC (GA0070563_104437, A0A1C4XF28), hisC (GA0070563_106387, A0A1C4YS67)
  L-histidinol phosphate + 2-oxoglutarate = 3-(imidazol-4-yl)-2-oxopropyl phosphate + L-glutamate [RHEA:23744]
Step 8 of 9: histidinol-phosphatase (EC 3.1.3.15). Genes: GA0070563_101703 (A0A1C4URF0)
  L-histidinol phosphate + H2O = L-histidinol + phosphate [RHEA:14465]
Step 9 of 9: histidinol dehydrogenase (EC 1.1.1.23). Genes: hisD (GA0070563_104438, A0A1C4XF35)
  L-histidinol + 2 NAD(+) + H2O = L-histidine + 2 NADH + 3 H(+) [RHEA:20641]
